L-serine biosynthesis in Prevotella nigrescens CC14M

Class: Amino-acid biosynthesis. Proteins placed by automatic annotation (unreviewed entries).

Sub-pathway: L-serine from 3-phospho-D-glycerate
Step 2 of 3: phosphoserine transaminase (EC 2.6.1.52). Genes: serC (HMPREF1173_01657, V8CLJ8)
  O-phospho-L-serine + 2-oxoglutarate = 3-phosphooxypyruvate + L-glutamate [RHEA:14329]
  4-(phosphooxy)-L-threonine + 2-oxoglutarate = (R)-3-hydroxy-2-oxo-4-phosphooxybutanoate + L-glutamate [RHEA:16573]
Step 3 of 3: phosphoserine phosphatase (EC 3.1.3.3). Genes: HMPREF1173_00807 (V8CPH2)
  O-phospho-L-serine + H2O = L-serine + phosphate [RHEA:21208]
  O-phospho-D-serine + H2O = D-serine + phosphate [RHEA:24873]
